Organism: Cynara cardunculus var. scolymus

Inferred computationally, by protein orthology, from the curated rice pathway; names of forms and residue numbers follow that pathway's proteins.

Steps:

1. Binding of ORC at replication origin
Equation: ATP + ORC1-6 + origin of replication → Origin of replication:ORC1-6
Takes place in: nucleoplasm
Where:
  ORC1-6 = complex of Ccrd_012204, Ccrd_010624, Ccrd_014305, Ghost homologue of ORC4, Ccrd_008928, Ccrd_016117
  Origin of replication:ORC1-6 = complex of ORC1-6, origin of replication

Genes (5): Ccrd_008928, Ccrd_010624, Ccrd_012204, Ccrd_014305, Ccrd_016117

Name of the pathway: Assembly of pre-replication complex
Plant Reactome R-CCD-9640882

Part of: G1/S transition